cytokinins 9-N-glucoside biosynthesis

Organism: Miscanthus sinensis
Source: MsinensisCyc enzyme list, placed on PMN pathways by enzyme name (computationally predicted pathway/genome database)

Steps:
1. UDP-α-D-glucose + cis-zeatin => H+ + cis-zeatin-9-N-glucoside + UDP (EC 2.4.1; RXN-4734)
   enzyme: cis-zeatin UDP glycosyltransferase, encoded by Misin04G092800
2. UDP-α-D-glucose + kinetin => H+ + kinetin-9-N-glucoside + UDP (EC 2.4.1; RXN-4732)
   enzyme: kinetin UDP glycosyltransferase, encoded by Misin04G092800
3. UDP-α-D-glucose + benzyladenine => H+ + benzyladenine-9-N-glucoside + UDP (EC 2.4.1; RXN-4730)
   enzyme: benzyladenine UDP glycosyltransferase, encoded by Misin04G092800
4. UDP-α-D-glucose + N6-dimethylallyladenine => H+ + isopentenyladenine-9-N-glucoside + UDP (EC 2.4.1; RXN-4728)
   enzyme: isopentenyladenine UDP glycosyltransferase, encoded by Misin04G092800
5. UDP-α-D-glucose + dihydrozeatin => H+ + dihydrozeatin-9-N-glucoside + UDP (EC 2.4.1; RXN-4725)
   enzyme: dihydrozeatin UDP glycosyltransferase, encoded by Misin04G092800
6. UDP-α-D-glucose + trans-zeatin => H+ + trans-zeatin-9-N-glucoside + UDP (EC 2.4.1; RXN-4722)
   enzyme: trans-zeatin UDP glycosyltransferase, encoded by Misin04G092800

Genes (1): Misin04G092800

Identifier: PWY-2901
Pathway class: Cytokinin Biosynthesis; Metabolic Clusters
Evidence in the reference record: experimental
References: PMID 15342621

Summary (from the reference record of this pathway):
Several types of cytokinins conjugation exist which render cytokinins inactive. When plants are subjected to high levels of cytokinin application, high levels of N-glucosides are detected. In contrast to the O-glucosides, the 7-N- and 9-N-glucosides are resistant to glucosidases, and this feature, together with their accimilation in the plant, has led to the suggestion that N-glucosylation is involved in detoxification [PMID 15342621].
